Organism: Gallus gallus

Ligands in cell-cell communication lists:
LGI1: listed by ConnectomeDB2025; inferred from the human pair; PMID 18974846
LGI2: listed by ConnectomeDB2025; inferred from the human pair; PMID 21829378, 20220021, 22405860, 38194969

Receptor: ADAM23